Redox homeostasis > glutathione-based redox regulation > glutathione biosynthesis
Glycine max, MapMan bin assignment (PLAZA 5.0)

Identifier: 10.3.1
Parent bin: Redox homeostasis > glutathione-based redox regulation
Child terms with annotated genes: Redox homeostasis > glutathione-based redox regulation > glutathione biosynthesis > gamma-glutamyl:cysteine ligase (3); Redox homeostasis > glutathione-based redox regulation > glutathione biosynthesis > glutathione synthetase (GS) (4)

Redox homeostasis > glutathione-based redox regulation > glutathione biosynthesis > gamma-glutamyl:cysteine ligase (3):
Glyma.08G014300, LOC100775188, LOC547545

Redox homeostasis > glutathione-based redox regulation > glutathione biosynthesis > glutathione synthetase (GS) (4):
HGS LOC100778473 LOC100784737 LOC100813419
